Tetrahydrofolate interconversion in Paramixta manurensis

Class: One-carbon metabolism. Proteins placed by automatic annotation (unreviewed entries).

Member: glycine hydroxymethyltransferase (EC 2.1.2.1). Genes: glyA (PMPD1_3320, A0A6M8UT17)
  (6R)-5,10-methylene-5,6,7,8-tetrahydrofolate + glycine + H2O = (6S)-5,6,7,8-tetrahydrofolate + L-serine [RHEA:15481]
Member: methylenetetrahydrofolate reductase (NADH) (EC 1.5.1.54); methylenetetrahydrofolate reductase [NAD(P)H] (EC 1.5.1.20). Genes: PMPD1_4100 (A0A6M8UEN4)
  (6S)-5-methyl-5,6,7,8-tetrahydrofolate + NAD(+) = (6R)-5,10-methylene-5,6,7,8-tetrahydrofolate + NADH + H(+) [RHEA:19821]
Member: methylenetetrahydrofolate dehydrogenase (NADP(+)) (EC 1.5.1.5); methenyltetrahydrofolate cyclohydrolase (EC 3.5.4.9). Genes: folD (PMPD1_1285, A0A6M8UEV6)
  (6R)-5,10-methylene-5,6,7,8-tetrahydrofolate + NADP(+) = (6R)-5,10-methenyltetrahydrofolate + NADPH [RHEA:22812]
  (6R)-5,10-methenyltetrahydrofolate + H2O = (6R)-10-formyltetrahydrofolate + H(+) [RHEA:23700]
